Organism: Altererythrobacter epoxidivorans. Proteins placed by automatic annotation (unreviewed entries).

Sub-pathway: 5,6,7,8-tetrahydrofolate from 7,8-dihydrofolate
Step 1 of 1: dihydrofolate reductase (EC 1.5.1.3). Genes: AMC99_02649 (A0A0M3TAZ0)
  (6S)-5,6,7,8-tetrahydrofolate + NADP(+) = 7,8-dihydrofolate + NADPH + H(+) [RHEA:15009]

Not placed at a step:
Other members. Genes: AMC99_02225 (A0A0M3TAR3)

Pathway: tetrahydrofolate biosynthesis (cofactor biosynthesis) in Altererythrobacter epoxidivorans.
